Organism: Lotus japonicus
Source: MapMan bin assignment (PLAZA 5.0)

Genes assigned to this bin (1):
- Lj3g0012795

MapMan bin: Protein translocation > nucleus > nucleocytoplasmic transport > cargo receptor activities > export karyopherin (XPO2)
Identifier: 23.5.1.2.10
Parent bin: Protein translocation > nucleus > nucleocytoplasmic transport > cargo receptor activities
